One subsystem of EMBL GEMs Actinokineospora terrae DSM 44260, a genome-scale metabolic model of Actinokineospora terrae DSM 44260: 99 reactions and 52 genes.
The model file names no subsystems; reactions are grouped by the subsystem or pathway that their identifiers have in BiGG, VMH, KEGG or MetaCyc, so a group may be only a fragment of its pathway.

1. 3-oxoacyl-[acyl-carrier-protein] reductase (n-C4:0), EC 1.1.1.100
   Acetoacetyl-ACP + H+ + NADPH <-> (3R)-3-Hydroxyacyl-[acyl-carrier protein] + NADP+  (cytosol)
   Genes: WP_092775096.1 or WP_092780135.1 or WP_092780249.1

2. 3-hydroxyacyl-[acyl-carrier-protein] dehydratase (n-C4:0), EC 4.2.1.58
   (3R)-3-Hydroxyacyl-[acyl-carrier protein] -> But-2-enoyl-[acyl-carrier protein] + H2O  (cytosol)

3. Enoyl-[acyl-carrier-protein] reductase (NADPH) (n-C4:0), EC 2.3.1.86
   But-2-enoyl-[acyl-carrier protein] + H+ + NADPH -> Butyryl-ACP (n-C4:0ACP) + NADP+  (cytosol)

4. 3-oxoacyl-[acyl-carrier-protein] synthase (n-C6:0), EC 2.3.1.86
   Butyryl-ACP (n-C4:0ACP) + H+ + Malonyl-[acyl-carrier protein] -> 3-Oxohexanoyl-[acyl-carrier protein] + Acyl carrier protein + CO2  (cytosol)
   Genes: WP_092774429.1 or WP_092774879.1 or WP_092774907.1 or WP_092775430.1 or WP_092777258.1

5. 3-oxoacyl-[acyl-carrier-protein] reductase (n-C6:0), EC 2.3.1.86
   3-Oxohexanoyl-[acyl-carrier protein] + H+ + NADPH <-> (R)-3-Hydroxyhexanoyl-[acyl-carrier protein] + NADP+  (cytosol)
   Genes: WP_092775096.1 or WP_092780135.1 or WP_092780249.1

6. 3-hydroxyacyl-[acyl-carrier-protein] dehydratase (n-C6:0), EC 4.2.1.59
   (R)-3-Hydroxyhexanoyl-[acyl-carrier protein] -> H2O + Trans-Hex-2-enoyl-[acyl-carrier protein]  (cytosol)

7. Enoyl-[acyl-carrier-protein] reductase (NADH) (n-C6:0), EC 2.3.1.-
   H+ + NADH + Trans-Hex-2-enoyl-[acyl-carrier protein] -> Hexanoyl-ACP (n-C6:0ACP) + NAD+  (cytosol)

8. 3-oxoacyl-[acyl-carrier-protein] synthase (n-C8:0), EC 2.3.1.86
   H+ + Hexanoyl-ACP (n-C6:0ACP) + Malonyl-[acyl-carrier protein] -> 3-Oxooctanoyl-[acyl-carrier protein] + Acyl carrier protein + CO2  (cytosol)
   Genes: WP_092774429.1 or WP_092774879.1 or WP_092774907.1 or WP_092775430.1 or WP_092777258.1

9. 3-oxoacyl-[acyl-carrier-protein] reductase (n-C8:0), EC 2.3.1.86
   3-Oxooctanoyl-[acyl-carrier protein] + H+ + NADPH <-> (R)-3-Hydroxyoctanoyl-[acyl-carrier protein] + NADP+  (cytosol)
   Genes: WP_092775096.1 or WP_092780135.1 or WP_092780249.1

10. Acyl-[acyl-carrier-protein] synthetase (n-C14:0), EC 6.2.1.20
   Acyl carrier protein + ATP + Tetradecanoate (n-C14:0) -> AMP + Myristoyl-ACP (n-C14:0ACP) + Diphosphate  (cytosol)
   Genes: WP_092775536.1 or WP_092775730.1

11. 3-oxoacyl-[acyl-carrier-protein] synthase (n-C16:0), EC 2.3.1.86
   H+ + Malonyl-[acyl-carrier protein] + Myristoyl-ACP (n-C14:0ACP) -> 3-Oxohexadecanoyl-[acyl-carrier protein] + Acyl carrier protein + CO2  (cytosol)
   Genes: WP_092774429.1 or WP_092774879.1 or WP_092774907.1 or WP_092775430.1 or WP_092777258.1

12. 3-oxoacyl-[acyl-carrier-protein] reductase (n-C16:0), EC 2.3.1.86
   3-Oxohexadecanoyl-[acyl-carrier protein] + H+ + NADPH <-> R-3-hydroxypalmitoyl-[acyl-carrier protein] + NADP+  (cytosol)
   Genes: WP_092775096.1 or WP_092780135.1 or WP_092780249.1

13. 3-hydroxyacyl-[acyl-carrier-protein] dehydratase (n-C16:0), EC 4.2.1.59
   R-3-hydroxypalmitoyl-[acyl-carrier protein] -> H2O + Trans-Hexadec-2-enoyl-[acyl-carrier protein]  (cytosol)

14. Enoyl-[acyl-carrier-protein] reductase (NADH) (n-C16:0), EC 1.3.1.9
   H+ + NADH + Trans-Hexadec-2-enoyl-[acyl-carrier protein] -> NAD+ + Palmitoyl-ACP (n-C16:0ACP)  (cytosol)

15. 3-oxoacyl-[acyl-carrier-protein] synthase (n-C18:0), EC 2.3.1.41
   H+ + Malonyl-[acyl-carrier protein] + Palmitoyl-ACP (n-C16:0ACP) -> 3-Oxooctadecanoyl-[acyl-carrier protein] + Acyl carrier protein + CO2  (cytosol)
   Genes: WP_092774429.1 or WP_092774879.1 or WP_092774907.1 or WP_092775430.1 or WP_092777258.1

16. 3-oxoacyl-[acyl-carrier-protein] reductase (n-C18:0), EC 1.1.1.100
   3-Oxooctadecanoyl-[acyl-carrier protein] + H+ + NADPH <-> (R)-3-Hydroxyoctadecanoyl-[acyl-carrier protein] + NADP+  (cytosol)
   Genes: WP_092775096.1 or WP_092780135.1 or WP_092780249.1

17. 3-hydroxyacyl-[acyl-carrier-protein] dehydratase (n-C18:0), EC 4.2.1.61
   (R)-3-Hydroxyoctadecanoyl-[acyl-carrier protein] -> H2O + Trans-octadec-2-enoyl-[acyl-carrier protein]  (cytosol)

18. Enoyl-[acyl-carrier-protein] reductase (NADH) (n-C18:0), EC 1.3.1.9
   H+ + NADH + Trans-octadec-2-enoyl-[acyl-carrier protein] -> NAD+ + Octadecanoyl-ACP (n-C18:0ACP)  (cytosol)

19. Acyl-[acyl-carrier-protein] synthetase  (n-C14:1), EC 6.2.1.20
   Acyl carrier protein + ATP + Tetradecenoate (n-C14:1) -> AMP + Diphosphate + Cis-tetradec-7-enoyl-[acyl-carrier protein] (n-C14:1)  (cytosol)
   Genes: WP_092775536.1 or WP_092775730.1

20. 3-oxoacyl-[acyl-carrier-protein] synthase (n-C16:1), EC 2.3.1.41
   H+ + Malonyl-[acyl-carrier protein] + Cis-tetradec-7-enoyl-[acyl-carrier protein] (n-C14:1) -> 3-oxo-cis-palm-9-eoyl-[acyl-carrier protein] + Acyl carrier protein + CO2  (cytosol)
   Genes: WP_092774429.1 or WP_092774879.1 or WP_092774907.1 or WP_092775430.1 or WP_092777258.1

21. 3-oxoacyl-[acyl-carrier-protein] reductase (n-C16:1), EC 1.1.1.100
   3-oxo-cis-palm-9-eoyl-[acyl-carrier protein] + H+ + NADPH -> (R)-3-hydroxy-cis-palm-9-eoyl-[acyl-carrier protein] + NADP+  (cytosol)
   Genes: WP_092775096.1 or WP_092780135.1 or WP_092780249.1

22. 3-hydroxyacyl-[acyl-carrier-protein] dehydratase (n-C16:1), EC 4.2.1.61
   (R)-3-hydroxy-cis-palm-9-eoyl-[acyl-carrier protein] -> H2O + Trans-3-cis-9-palmitoleoyl-[acyl-carrier protein]  (cytosol)

23. Enoyl-[acyl-carrier-protein] reductase (NADH) (n-C16:1), EC 1.3.1.9
   H+ + NADH + Trans-3-cis-9-palmitoleoyl-[acyl-carrier protein] -> Cis-hexadec-9-enoyl-[acyl-carrier protein] (n-C16:1) + NAD+  (cytosol)

24. 3-oxoacyl-[acyl-carrier-protein] synthase (n-C18:1), EC 2.3.1.179
   H+ + Cis-hexadec-9-enoyl-[acyl-carrier protein] (n-C16:1) + Malonyl-[acyl-carrier protein] -> 3-oxo-cis-vacc-11-enoyl-[acyl-carrier protein] + Acyl carrier protein + CO2  (cytosol)
   Genes: WP_092774429.1 or WP_092774879.1 or WP_092774907.1 or WP_092775430.1 or WP_092777258.1

25. 3-oxoacyl-[acyl-carrier-protein] reductase (n-C18:1), EC 1.1.1.100
   3-oxo-cis-vacc-11-enoyl-[acyl-carrier protein] + H+ + NADPH -> (R)-3-hydroxy-cis-vacc-11-enoyl-[acyl-carrier protein] + NADP+  (cytosol)
   Genes: WP_092775096.1 or WP_092780135.1 or WP_092780249.1

26. 3-hydroxyacyl-[acyl-carrier-protein] dehydratase (n-C18:1), EC 4.2.1.61
   (R)-3-hydroxy-cis-vacc-11-enoyl-[acyl-carrier protein] -> H2O + Trans-3-cis-11-vacceoyl-[acyl-carrier protein]  (cytosol)

27. Enoyl-[acyl-carrier-protein] reductase (NADH) (n-C18:1), EC 1.3.1.9
   H+ + NADH + Trans-3-cis-11-vacceoyl-[acyl-carrier protein] -> NAD+ + Cis-octadec-11-enoyl-[acyl-carrier protein] (n-C18:1)  (cytosol)

28. Acyl-[acyl-carrier-protein] synthetase  (n-C16:0), EC 6.2.1.20
   Acyl carrier protein + ATP + Hexadecanoate (n-C16:0) -> AMP + Palmitoyl-ACP (n-C16:0ACP) + Diphosphate  (cytosol)
   Genes: WP_092775536.1 or WP_092775730.1

29. Acyl-[acyl-carrier-protein] synthetase  (n-C16:1)
   Acyl carrier protein + ATP + Hexadecenoate (n-C16:1) -> AMP + Cis-hexadec-9-enoyl-[acyl-carrier protein] (n-C16:1) + Diphosphate  (cytosol)
   Genes: WP_092775536.1 or WP_092775730.1

30. Acyl-[acyl-carrier-protein] synthetase  (n-C18:1)
   Acyl carrier protein + ATP + Octadecenoate (n-C18:1) -> AMP + Cis-octadec-11-enoyl-[acyl-carrier protein] (n-C18:1) + Diphosphate  (cytosol)
   Genes: WP_092775536.1 or WP_092775730.1

31. Acyl-[acyl-carrier-protein] synthetase  (n-C18:0), EC 6.2.1.20
   Acyl carrier protein + ATP + Octadecanoate (n-C18:0) -> AMP + Octadecanoyl-ACP (n-C18:0ACP) + Diphosphate  (cytosol)
   Genes: WP_092775536.1 or WP_092775730.1

32. Acyl-[acyl-carrier-protein] synthetase  (n-C12:0), EC 6.2.1.
   Acyl carrier protein + ATP + Dodecanoate (n-C12:0) -> AMP + Dodecanoyl-ACP (n-C12:0ACP) + Diphosphate  (cytosol)
   Genes: WP_092775536.1 or WP_092775730.1

33. 3-oxoacyl-[acyl-carrier-protein] synthase (n-C14:0), EC 2.3.1.86
   Dodecanoyl-ACP (n-C12:0ACP) + H+ + Malonyl-[acyl-carrier protein] -> 3-Oxotetradecanoyl-[acyl-carrier protein] + Acyl carrier protein + CO2  (cytosol)
   Genes: WP_092774429.1 or WP_092774879.1 or WP_092774907.1 or WP_092775430.1 or WP_092777258.1

34. 3-oxoacyl-[acyl-carrier-protein] reductase (n-C14:0), EC 2.3.1.86
   3-Oxotetradecanoyl-[acyl-carrier protein] + H+ + NADPH <-> (R)-3-Hydroxytetradecanoyl-[acyl-carrier protein] + NADP+  (cytosol)
   Genes: WP_092775096.1 or WP_092780135.1 or WP_092780249.1

35. Acyl-[acyl-carrier-protein] synthetase  (n-C10:0), EC 6.2.1.20
   Acyl carrier protein + ATP + Decanoate (n-C10:0) -> AMP + Decanoyl-ACP (n-C10:0ACP) + Diphosphate  (cytosol)
   Genes: WP_092775536.1 or WP_092775730.1

36. 3-oxoacyl-[acyl-carrier-protein] synthase (n-C12:0), EC 2.3.1.86
   Decanoyl-ACP (n-C10:0ACP) + H+ + Malonyl-[acyl-carrier protein] -> 3-Oxododecanoyl-[acyl-carrier protein] + Acyl carrier protein + CO2  (cytosol)
   Genes: WP_092774429.1 or WP_092774879.1 or WP_092774907.1 or WP_092775430.1 or WP_092777258.1

37. 3-oxoacyl-[acyl-carrier-protein] reductase (n-C12:0), EC 2.3.1.86
   3-Oxododecanoyl-[acyl-carrier protein] + H+ + NADPH <-> (R)-3-Hydroxydodecanoyl-[acyl-carrier protein] + NADP+  (cytosol)
   Genes: WP_092775096.1 or WP_092780135.1 or WP_092780249.1

38. Acyl-[acyl-carrier-protein] synthetase  (n-C8:0), EC 6.2.1.
   Acyl carrier protein + ATP + Octanoate (n-C8:0) -> AMP + Octanoyl-ACP (n-C8:0ACP) + Diphosphate  (cytosol)
   Genes: WP_092775536.1 or WP_092775730.1

39. 3-oxoacyl-[acyl-carrier-protein] synthase (n-C10:0), EC 2.3.1.86
   H+ + Malonyl-[acyl-carrier protein] + Octanoyl-ACP (n-C8:0ACP) -> 3-Oxodecanoyl-[acyl-carrier protein] + Acyl carrier protein + CO2  (cytosol)
   Genes: WP_092774429.1 or WP_092774879.1 or WP_092774907.1 or WP_092775430.1 or WP_092777258.1

40. 3-oxoacyl-[acyl-carrier-protein] reductase (n-C10:0), EC 2.3.1.86
   3-Oxodecanoyl-[acyl-carrier protein] + H+ + NADPH <-> (R)-3-Hydroxydecanoyl-[acyl-carrier protein] + NADP+  (cytosol)
   Genes: WP_092775096.1 or WP_092780135.1 or WP_092780249.1

41. 3-hydroxyacyl-[acyl-carrier-protein] dehydratase (n-C10:0), EC 4.2.1.59
   (R)-3-Hydroxydecanoyl-[acyl-carrier protein] -> H2O + Trans-Dec-2-enoyl-[acyl-carrier protein]  (cytosol)

42. Enoyl-[acyl-carrier-protein] reductase (NADH) (n-C10:0), EC 2.3.1.-
   H+ + NADH + Trans-Dec-2-enoyl-[acyl-carrier protein] -> Decanoyl-ACP (n-C10:0ACP) + NAD+  (cytosol)

43. Trans-2-decenoyl-ACP isomerase
   Trans-Dec-2-enoyl-[acyl-carrier protein] <-> Cis-dec-3-enoyl-[acyl-carrier protein] (n-C10:1)  (cytosol)

44. 3-oxoacyl-[acyl-carrier-protein] synthase (n-C12:1), EC 2.3.1.41
   Cis-dec-3-enoyl-[acyl-carrier protein] (n-C10:1) + H+ + Malonyl-[acyl-carrier protein] -> 3-oxo-cis-dodec-5-enoyl-[acyl-carrier protein] + Acyl carrier protein + CO2  (cytosol)
   Genes: WP_092774429.1 or WP_092774879.1 or WP_092774907.1 or WP_092775430.1 or WP_092777258.1

45. 3-oxoacyl-[acyl-carrier-protein] reductase (n-C12:1), EC 1.1.1.100
   3-oxo-cis-dodec-5-enoyl-[acyl-carrier protein] + H+ + NADPH -> (R)-3-hydroxy-cis-dodec-5-enoyl-[acyl-carrier protein] + NADP+  (cytosol)
   Genes: WP_092775096.1 or WP_092780135.1 or WP_092780249.1

46. 3-hydroxyacyl-[acyl-carrier-protein] dehydratase (n-C12:1), EC 4.2.1.61
   (R)-3-hydroxy-cis-dodec-5-enoyl-[acyl-carrier protein] -> H2O + Trans-3-cis-5-dodecenoyl-[acyl-carrier protein]  (cytosol)

47. Enoyl-[acyl-carrier-protein] reductase (NADPH) (n-C12:1), EC 1.3.1.10
   H+ + NADPH + Trans-3-cis-5-dodecenoyl-[acyl-carrier protein] -> Cis-dodec-5-enoyl-[acyl-carrier protein] (n-C12:1) + NADP+  (cytosol)

48. 3-oxoacyl-[acyl-carrier-protein] synthase (n-C14:1), EC 2.3.1.41
   Cis-dodec-5-enoyl-[acyl-carrier protein] (n-C12:1) + H+ + Malonyl-[acyl-carrier protein] -> 3-oxo-cis-myristol-7-eoyl-[acyl-carrier protein] + Acyl carrier protein + CO2  (cytosol)
   Genes: WP_092774429.1 or WP_092774879.1 or WP_092774907.1 or WP_092775430.1 or WP_092777258.1

49. 3-oxoacyl-[acyl-carrier-protein] reductase (n-C14:1), EC 1.1.1.100
   3-oxo-cis-myristol-7-eoyl-[acyl-carrier protein] + H+ + NADPH -> (R)-3-hydroxy-cis-myristol-7-eoyl-[acyl-carrier protein] + NADP+  (cytosol)
   Genes: WP_092775096.1 or WP_092780135.1 or WP_092780249.1

50. 3-hydroxyacyl-[acyl-carrier-protein] dehydratase (n-C14:1), EC 4.2.1.61
   (R)-3-hydroxy-cis-myristol-7-eoyl-[acyl-carrier protein] -> H2O + Trans-3-cis-7-myristoleoyl-[acyl-carrier protein]  (cytosol)

51. Enoyl-[acyl-carrier-protein] reductase (NADPH) (n-C14:1), EC 1.3.1.10
   H+ + NADPH + Trans-3-cis-7-myristoleoyl-[acyl-carrier protein] -> NADP+ + Cis-tetradec-7-enoyl-[acyl-carrier protein] (n-C14:1)  (cytosol)

52. D-alanine-D-alanine ligase (reversible), EC 6.3.2.4
   2 D-Alanine + ATP <-> ADP + D-Alanyl-D-alanine + H+ + Phosphate  (cytosol)
   Genes: WP_092774372.1 or WP_092775114.1 or WP_092777306.1 or WP_092786695.1

53. UDP-N-acetylmuramoyl-L-alanyl-D-glutamyl-meso-2,6-diaminopimeloyl-D-alanyl-D-alanine synthetase, EC 6.3.2.10
   D-Alanyl-D-alanine + ATP + UDP-N-acetylmuramoyl-L-alanyl-D-gamma-glutamyl-meso-2,6-diaminopimelate -> ADP + H+ + Phosphate + UDP-N-acetylmuramoyl-L-alanyl-D-glutamyl-meso-2,6-diaminopimeloyl-D-alanyl-D-alanine  (cytosol)
   Genes: WP_092778829.1

54. Phospho-N-acetylmuramoyl-pentapeptide-transferase (meso-2,6-diaminopimelate), EC 2.7.8.13
   Undecaprenyl phosphate + UDP-N-acetylmuramoyl-L-alanyl-D-glutamyl-meso-2,6-diaminopimeloyl-D-alanyl-D-alanine -> Undecaprenyl-diphospho-N-acetylmuramoyl-L-alanyl-D-glutamyl-meso-2,6-diaminopimeloyl-D-alanyl-D-alanine + UMP  (cytosol)
   Genes: WP_092778830.1

55. UDP-N-acetylglucosamine-N-acetylmuramyl-(pentapeptide)pyrophosphoryl-undecaprenol N-acetylglucosamine transferase, EC 2.4.1.227
   UDP-N-acetyl-D-glucosamine + Undecaprenyl-diphospho-N-acetylmuramoyl-L-alanyl-D-glutamyl-meso-2,6-diaminopimeloyl-D-alanyl-D-alanine -> H+ + Undecaprenyl-diphospho-N-acetylmuramoyl-(N-acetylglucosamine)-L-ala-D-glu-meso-2,6-diaminopimeloyl-D-ala-D-ala + UDP  (cytosol)
   Genes: WP_092778837.1

56. Fatty-acid-CoA ligase (decanoate transport via vectoral Co-A coupling)
   ATP [cytosol] + CoA [cytosol] + Decanoate (n-C10:0) [periplasm] + H+ [periplasm] -> AMP [cytosol] + Decanoyl-CoA (n-C10:0CoA) [cytosol] + H+ [cytosol] + Diphosphate [cytosol]
   Genes: WP_092776395.1 or WP_092777404.1 or WP_092779533.1 or WP_092779628.1 or WP_092781211.1 or WP_092782968.1

57. Fatty-acid-CoA thioesterase (decanoate), EC 3.1.2.2
   Decanoyl-CoA (n-C10:0CoA) + H2O -> CoA + Decanoate (n-C10:0) + H+  (cytosol)
   Genes: WP_092778942.1

58. Fatty-acid-CoA ligase (dodecanoate transport via vectoral Co-A coupling)
   ATP [cytosol] + CoA [cytosol] + Dodecanoate (n-C12:0) [periplasm] + H+ [periplasm] -> AMP [cytosol] + Dodecanoyl-CoA (n-C12:0CoA) [cytosol] + H+ [cytosol] + Diphosphate [cytosol]
   Genes: WP_092776395.1 or WP_092777404.1 or WP_092779533.1 or WP_092779628.1 or WP_092781211.1 or WP_092782968.1

59. Fatty-acid-CoA thioesterase (dodecanoate), EC 3.1.2.2
   Dodecanoyl-CoA (n-C12:0CoA) + H2O -> CoA + Dodecanoate (n-C12:0) + H+  (cytosol)
   Genes: WP_092778942.1

60. Fatty-acid-CoA ligase (tetradecanoate transport via vectoral Co-A coupling)
   ATP [cytosol] + CoA [cytosol] + H+ [periplasm] + Tetradecanoate (n-C14:0) [periplasm] -> AMP [cytosol] + H+ [cytosol] + Diphosphate [cytosol] + Tetradecanoyl-CoA (n-C14:0CoA) [cytosol]
   Genes: WP_092776395.1 or WP_092777404.1 or WP_092779533.1 or WP_092779628.1 or WP_092781211.1 or WP_092782968.1

61. Fatty-acid-CoA thioesterase (tetradecanoate), EC 3.1.2.2
   H2O + Tetradecanoyl-CoA (n-C14:0CoA) -> CoA + H+ + Tetradecanoate (n-C14:0)  (cytosol)
   Genes: WP_092777077.1 or WP_092778942.1

62. Fatty-acid-CoA ligase (tetradecenoate transport via vectoral Co-A coupling)
   ATP [cytosol] + CoA [cytosol] + H+ [periplasm] + Tetradecenoate (n-C14:1) [periplasm] -> AMP [cytosol] + H+ [cytosol] + Diphosphate [cytosol] + Tetradecenoyl-CoA (n-C14:1CoA) [cytosol]
   Genes: WP_092777404.1 or WP_092779533.1 or WP_092779628.1 or WP_092781211.1 or WP_092782968.1

63. Fatty-acid-CoA thioesterase (tetradecenoate)
   H2O + Tetradecenoyl-CoA (n-C14:1CoA) -> CoA + H+ + Tetradecenoate (n-C14:1)  (cytosol)
   Genes: WP_092778942.1

64. Fatty-acid-CoA ligase (hexadecanoate transport via vectoral Co-A coupling)
   ATP [cytosol] + CoA [cytosol] + H+ [periplasm] + Hexadecanoate (n-C16:0) [periplasm] -> AMP [cytosol] + H+ [cytosol] + Palmitoyl-CoA (n-C16:0CoA) [cytosol] + Diphosphate [cytosol]
   Genes: WP_092776395.1 or WP_092777404.1 or WP_092779533.1 or WP_092779628.1 or WP_092781211.1 or WP_092782968.1

65. Fatty-acid-CoA thioesterase (hexadecanoate), EC 3.1.2.22
   H2O + Palmitoyl-CoA (n-C16:0CoA) -> CoA + H+ + Hexadecanoate (n-C16:0)  (cytosol)
   Genes: WP_092777077.1 or WP_092778942.1

66. Fatty-acid-CoA ligase (hexadecenoate transport via vectoral Co-A coupling)
   ATP [cytosol] + CoA [cytosol] + H+ [periplasm] + Hexadecenoate (n-C16:1) [periplasm] -> AMP [cytosol] + H+ [cytosol] + Hexadecenoyl-CoA (n-C16:1CoA) [cytosol] + Diphosphate [cytosol]
   Genes: WP_092777404.1 or WP_092779533.1 or WP_092779628.1 or WP_092781211.1 or WP_092782968.1

67. Fatty-acid-CoA thioesterase (hexadecenoate)
   H2O + Hexadecenoyl-CoA (n-C16:1CoA) -> CoA + H+ + Hexadecenoate (n-C16:1)  (cytosol)
   Genes: WP_092777077.1 or WP_092778942.1

68. Fatty-acid-CoA ligase (octadecanoate transport via vectoral Co-A coupling)
   ATP [cytosol] + CoA [cytosol] + H+ [periplasm] + Octadecanoate (n-C18:0) [periplasm] -> AMP [cytosol] + H+ [cytosol] + Diphosphate [cytosol] + Stearoyl-CoA (n-C18:0CoA) [cytosol]
   Genes: WP_092777404.1 or WP_092779533.1 or WP_092779628.1 or WP_092781211.1 or WP_092782968.1

69. Fatty-acid-CoA thioesterase (octadecanoate), EC 3.1.2.2
   H2O + Stearoyl-CoA (n-C18:0CoA) -> CoA + H+ + Octadecanoate (n-C18:0)  (cytosol)
   Genes: WP_092778942.1

70. Fatty-acid-CoA ligase (octadecenoate transport via vectoral Co-A coupling)
   ATP [cytosol] + CoA [cytosol] + H+ [periplasm] + Octadecenoate (n-C18:1) [periplasm] -> AMP [cytosol] + H+ [cytosol] + Octadecenoyl-CoA (n-C18:1CoA) [cytosol] + Diphosphate [cytosol]
   Genes: WP_092777404.1 or WP_092779533.1 or WP_092779628.1 or WP_092781211.1 or WP_092782968.1

71. Fatty-acid-CoA thioesterase (octadecenoate)
   H2O + Octadecenoyl-CoA (n-C18:1CoA) -> CoA + H+ + Octadecenoate (n-C18:1)  (cytosol)
   Genes: WP_092778942.1

72. Fatty-acid-CoA ligase (hexanoate transport via vectoral Co-A coupling)
   ATP [cytosol] + CoA [cytosol] + H+ [periplasm] + Hexanoate (n-C6:0) [periplasm] -> AMP [cytosol] + H+ [cytosol] + Hexanoyl-CoA (n-C6:0CoA) [cytosol] + Diphosphate [cytosol]
   Genes: WP_092776395.1 or WP_092777404.1 or WP_092779533.1 or WP_092779628.1 or WP_092781211.1 or WP_092782968.1

73. Fatty-acid-CoA thioesterase (hexanoate)
   H2O + Hexanoyl-CoA (n-C6:0CoA) -> CoA + H+ + Hexanoate (n-C6:0)  (cytosol)
   Genes: WP_092778942.1

74. Fatty-acid-CoA ligase (octanoate transport via vectoral Co-A coupling)
   ATP [cytosol] + CoA [cytosol] + H+ [periplasm] + Octanoate (n-C8:0) [periplasm] -> AMP [cytosol] + H+ [cytosol] + Octanoyl-CoA (n-C8:0CoA) [cytosol] + Diphosphate [cytosol]
   Genes: WP_092776395.1 or WP_092777404.1 or WP_092779533.1 or WP_092779628.1 or WP_092781211.1 or WP_092782968.1

75. Fatty-acid-CoA thioesterase (octanoate)
   H2O + Octanoyl-CoA (n-C8:0CoA) -> CoA + H+ + Octanoate (n-C8:0)  (cytosol)
   Genes: WP_092778942.1

76. Glucosamine-1-phosphate N-acetyltransferase, EC 2.3.1.157
   Acetyl-CoA + D-Glucosamine 1-phosphate -> N-Acetyl-D-glucosamine 1-phosphate + CoA + H+  (cytosol)
   Genes: WP_092779762.1

77. UDP-N-acetylglucosamine diphosphorylase, EC 2.7.7.23
   N-Acetyl-D-glucosamine 1-phosphate + H+ + UTP -> Diphosphate + UDP-N-acetyl-D-glucosamine  (cytosol)
   Genes: WP_092779762.1

78. UDP-N-acetylglucosamine 1-carboxyvinyltransferase, EC 2.5.1.7
   Phosphoenolpyruvate + UDP-N-acetyl-D-glucosamine -> Phosphate + UDP-N-acetyl-3-O-(1-carboxyvinyl)-D-glucosamine  (cytosol)
   Genes: WP_092775591.1

79. UDP-N-acetylenolpyruvoylglucosamine reductase, EC 1.3.1.98
   H+ + NADPH + UDP-N-acetyl-3-O-(1-carboxyvinyl)-D-glucosamine -> NADP+ + UDP-N-acetylmuramate  (cytosol)
   Genes: WP_092781266.1

80. UDP-N-acetylmuramoyl-L-alanine synthetase, EC 6.3.2.8
   L-Alanine + ATP + UDP-N-acetylmuramate -> ADP + H+ + Phosphate + UDP-N-acetylmuramoyl-L-alanine  (cytosol)
   Genes: WP_092778838.1

81. UDP-N-acetylmuramoyl-L-alanyl-D-glutamate synthetase, EC 6.3.2.9
   ATP + D-Glutamate + UDP-N-acetylmuramoyl-L-alanine -> ADP + H+ + Phosphate + UDP-N-acetylmuramoyl-L-alanyl-D-glutamate  (cytosol)
   Genes: WP_092778835.1

82. UDP-N-acetylmuramoyl-L-alanyl-D-glutamyl-meso-2,6-diaminopimelate synthetase, EC 6.3.2.13
   Meso-2,6-Diaminoheptanedioate + ATP + UDP-N-acetylmuramoyl-L-alanyl-D-glutamate -> ADP + H+ + Phosphate + UDP-N-acetylmuramoyl-L-alanyl-D-gamma-glutamyl-meso-2,6-diaminopimelate  (cytosol)
   Genes: WP_092778828.1

83. Alpha-D-glucose cytidylyltransferase, EC 2.7.7.33
   CTP + D-Glucose 1-phosphate + H+ <-> Diphosphate + CDP-glucose  (cytosol)

84. CDP glucose 4 6 dehydratase, EC 4.2.1.45
   CDP-glucose -> H2O + CDP-4-dehydro-6-deoxy-D-glucose  (cytosol)

85. CDP 4 dehydro 6 deoxyglucose reductase
   H+ + NADH + CDP-4-dehydro-6-deoxy-D-glucose -> H2O + NAD+ + CDP-4-dehydro-3-6-dideoxy-D-glucose  (cytosol)

86. CDP abequose synthase
   H+ + NADH + CDP-4-dehydro-3-6-dideoxy-D-glucose -> NAD+ + CDP-abequose  (cytosol)

87. Glucose-1-phosphate thymidylyltransferase, EC 2.7.7.24
   DTTP + D-Glucose 1-phosphate + H+ -> DTDPglucose + Diphosphate  (cytosol)
   Genes: WP_092777539.1 or WP_092779328.1

88. DTDPglucose 4,6-dehydratase, EC 4.2.1.46
   DTDPglucose -> DTDP-4-dehydro-6-deoxy-D-glucose + H2O  (cytosol)
   Genes: WP_092778090.1 or WP_092786026.1 or WP_092786581.1

89. DTDP-4-dehydrorhamnose 3,5-epimerase, EC 5.1.3.13
   DTDP-4-dehydro-6-deoxy-D-glucose -> DTDP-4-dehydro-6-deoxy-L-mannose  (cytosol)
   Genes: WP_092778189.1

90. DTDP-4-dehydrorhamnose reductase, EC 1.1.1.133
   DTDP-4-dehydro-6-deoxy-L-mannose + H+ + NADPH -> DTDP-L-rhamnose + NADP+  (cytosol)
   Genes: WP_092778379.1 or WP_092783947.1

91. UTP-glucose-1-phosphate uridylyltransferase (irreversible), EC 2.7.7.9
   D-Glucose 1-phosphate + H+ + UTP -> Diphosphate + UDPglucose  (cytosol)
   Genes: WP_092779701.1

92. UDPglucose 6-dehydrogenase, EC 1.1.1.22
   H2O + 2 NAD+ + UDPglucose -> 3 H+ + 2 NADH + UDP-D-glucuronate  (cytosol)
   Genes: WP_092775741.1 or WP_092781376.1

93. Glutamine-fructose-6-phosphate transaminase, EC 2.6.1.16
   D-Fructose 6-phosphate + L-Glutamine -> D-Glucosamine 6-phosphate + L-Glutamate  (cytosol)
   Genes: WP_092778315.1 or WP_092780265.1 or WP_092783513.1

94. Glutamate racemase, EC 5.1.1.3
   D-Glutamate <-> L-Glutamate  (cytosol)
   Genes: WP_092783660.1

95. Mannose-1-phosphate guanylyltransferase (GDP), EC 2.7.7.22
   GDP + H+ + D-Mannose 1-phosphate -> GDP-D-mannose + Phosphate  (cytosol)
   Genes: WP_092778383.1

96. Myo-inositol 1-phosphatase, EC 3.1.3.25
   H2O + 1D-myo-Inositol 1-phosphate -> Myo-Inositol + Phosphate  (cytosol)
   Genes: WP_092777480.1 or WP_092778327.1 or WP_092780083.1 or WP_092782360.1

97. O-antigen Acetyl-Transferase
   Acetyl-CoA + Undecaprenyl diphosphate galactose-rhamnose-mannose-abequose -> CoA + Undecaprenyl diphosphate galactose-rhamnose-mannose-abequose-acetyl  (cytosol)

98. Undecaprenyl-diphosphatase
   H2O + Undecaprenyl diphosphate -> H+ + Phosphate + Undecaprenyl phosphate  (cytosol)
   Genes: WP_092785881.1

99. Undecaprenyl phosphate transport (external to cytoplasm)
   Undecaprenyl phosphate [extracellular space] -> Undecaprenyl phosphate [cytosol]

Subsystem: Cell Envelope Biosynthesis